Peptidoglycan biosynthesis in Deinococcus psychrotolerans

Class: Cell wall biogenesis. Proteins placed by automatic annotation (unreviewed entries).

Member: D-alanine--D-alanine ligase (EC 6.3.2.4). Genes: ddl (EHF33_05600, A0A3G8YBI3)
  2 D-alanine + ATP = D-alanyl-D-alanine + ADP + phosphate + H(+) [RHEA:11224]
Member: UDP-N-acetylmuramate dehydrogenase (EC 1.3.1.98). Genes: murB (EHF33_12585, A0A3G8YG85)
  UDP-N-acetyl-alpha-D-muramate + NADP(+) = UDP-N-acetyl-3-O-(1-carboxyvinyl)-alpha-D-glucosamine + NADPH + H(+) [RHEA:12248]
Member: glutamate racemase (EC 5.1.1.3). Genes: murI (EHF33_01430, A0A3G8Y9G1)
  L-glutamate = D-glutamate [RHEA:12813]
Member: UDP-N-acetylmuramoyl-L-alanine--D-glutamate ligase (EC 6.3.2.9). Genes: murD (EHF33_12605, A0A3G8YDP4)
  UDP-N-acetyl-alpha-D-muramoyl-L-alanine + D-glutamate + ATP = UDP-N-acetyl-alpha-D-muramoyl-L-alanyl-D-glutamate + ADP + phosphate + H(+) [RHEA:16429]
Member: UDP-N-acetylglucosamine 1-carboxyvinyltransferase (EC 2.5.1.7). Genes: murA (EHF33_06175, A0A3G8YRF8)
  phosphoenolpyruvate + UDP-N-acetyl-alpha-D-glucosamine = UDP-N-acetyl-3-O-(1-carboxyvinyl)-alpha-D-glucosamine + phosphate [RHEA:18681]
Member: UDP-N-acetylmuramate--L-alanine ligase (EC 6.3.2.8). Genes: murC (EHF33_12590, A0A3G8YRY9)
  UDP-N-acetyl-alpha-D-muramate + L-alanine + ATP = UDP-N-acetyl-alpha-D-muramoyl-L-alanine + ADP + phosphate + H(+) [RHEA:23372]
Member: UDP-N-acetylmuramoyl-tripeptide--D-alanyl-D-alanine ligase (EC 6.3.2.10). Genes: murF (EHF33_00040, A0A3G8Y8U7)
  D-alanyl-D-alanine + UDP-N-acetyl-alpha-D-muramoyl-L-alanyl-gamma-D-glutamyl-meso-2,6-diaminopimelate + ATP = UDP-N-acetyl-alpha-D-muramoyl-L-alanyl-gamma-D-glutamyl-meso-2,6-diaminopimeloyl-D-alanyl-D-alanine + ADP + phosphate + H(+) [RHEA:28374]
Member: phospho-N-acetylmuramoyl-pentapeptide-transferase (EC 2.7.8.13). Genes: mraY (EHF33_00030, A0A3G8Y7H3)
  UDP-N-acetyl-alpha-D-muramoyl-L-alanyl-gamma-D-glutamyl-meso-2,6-diaminopimeloyl-D-alanyl-D-alanine + di-trans,octa-cis-undecaprenyl phosphate = di-trans,octa-cis-undecaprenyl diphospho-N-acetyl-alpha-D-muramoyl-L-alanyl-D-glutamyl-meso-2,6-diaminopimeloyl-D-alanyl-D-alanine + UMP [RHEA:28386]
Member: undecaprenyldiphospho-muramoylpentapeptide beta-N-acetylglucosaminyltransferase (EC 2.4.1.227). Genes: murG (EHF33_12595, A0A3G8YQJ7)
  di-trans,octa-cis-undecaprenyl diphospho-N-acetyl-alpha-D-muramoyl-L-alanyl-D-glutamyl-meso-2,6-diaminopimeloyl-D-alanyl-D-alanine + UDP-N-acetyl-alpha-D-glucosamine = di-trans,octa-cis-undecaprenyl diphospho-[N-acetyl-alpha-D-glucosaminyl-(1->4)]-N-acetyl-alpha-D-muramoyl-L-alanyl-D-glutamyl-meso-2,6-diaminopimeloyl-D-alanyl-D-alanine + UDP + H(+) [RHEA:31227]
Other members. Genes: murE (EHF33_09045, A0A3G8YP08)
